# RNA processing > organelle machinery > post-transcriptional gene expression regulation > plastidial rRNA processing factor (SOT1)

Organism: Durio zibethinus
Source: MapMan bin assignment (PLAZA 5.0)

Genes assigned to this bin (1):
- Duzib205G1470

Identifier: 16.11.5.8
Parent bin: RNA processing > organelle machinery > post-transcriptional gene expression regulation
